A KEGG organism pathway
Organism: Haematospirillum jordaniae (Prokaryotes > Bacteria > Alphaproteobacteria > Haematospirillum)
Projected from a reference pathway through KEGG orthologs, so not all of it need apply to this organism.

Interactions and regulation (reference wiring, genes placed by orthology)
Key: -> activation, -| inhibition, => induced expression, =| repressed expression, --- binding, -+- dissociation, ..> indirect effect, -/- lost interaction, ... state change.
AY555_05065 [prtC] -| LL-37
AY555_07830 [acrA] --- AY555_08370 [tolC]
AY555_07810 [lpxA] -> KDO2-lipid A

Genes
AY555_05065: hypothetical protein [K01406; EC 3.4.24.40]
AY555_06225: N-acetylmuramoyl-L-alanine amidase [K01448; EC 3.5.1.28]
AY555_01740: serine protease [K04771; EC 3.4.21.107]
AY555_03510: hypothetical protein [K04771; EC 3.4.21.107]
AY555_07830: hypothetical protein [K03585]
AY555_08370: hypothetical protein [K12340]
AY555_07810: acyl-[acyl-carrier-protein]--UDP-N-acetylglucosamine O-acyltransferase [K00677; EC 2.3.1.129]
AY555_05990: hypothetical protein
AY555_11080: hypothetical protein

Name of this pathway: Cationic antimicrobial peptide (CAMP) resistance - Haematospirillum jordaniae
KEGG pathway hjo01503
Class: Human Diseases > Drug resistance: antimicrobial
